L-phenylalanine degradation in Genlisea aurea

Class: Amino-acid degradation. Proteins placed by automatic annotation (unreviewed entries).

Sub-pathway: acetoacetate and fumarate from L-phenylalanine
Step 4 of 6: homogentisate 1,2-dioxygenase (EC 1.13.11.5). Genes: M569_02231 (S8CYL2)
  homogentisate + O2 = 4-maleylacetoacetate + H(+) [RHEA:15449]
Step 6 of 6: fumarylacetoacetase (EC 3.7.1.2). Genes: M569_13391 (S8DF68)
  4-fumarylacetoacetate + H2O = acetoacetate + fumarate + H(+) [RHEA:10244]
